L-methionine biosynthesis via de novo pathway in Lactococcus fujiensis JCM 16395

Class: Amino-acid biosynthesis. Proteins placed by automatic annotation (unreviewed entries).

Sub-pathway: L-homoserine from L-aspartate
Step 1 of 3: aspartate kinase (EC 2.7.2.4). Genes: RT41_GL000172 (A0A2A5RPQ6)
  L-aspartate + ATP = 4-phospho-L-aspartate + ADP [RHEA:23776]
Step 2 of 3: aspartate-semialdehyde dehydrogenase (EC 1.2.1.11). Genes: asd (RT41_GL000312, A0A2A5RQ44)
  L-aspartate 4-semialdehyde + phosphate + NADP(+) = 4-phospho-L-aspartate + NADPH + H(+) [RHEA:24284]
Step 3 of 3: homoserine dehydrogenase (EC 1.1.1.3). Genes: RT41_GL000169 (A0A2A5RPN7)
  L-homoserine + NADP(+) = L-aspartate 4-semialdehyde + NADPH + H(+) [RHEA:15761]
